p38 MAPK signaling
Danio rerio pathway, WikiPathways WP400
This pathway was inferred from Homo sapiens pathway WP400.gpml (WP400_r137477) with a 94.0% conversion rate.
Classified as: p38 MAPK signaling pathway

p38 MAPKs are members of the MAPK family that are activated by a variety of environmental stresses and inflammatory cytokines. Stress signals are delivered to this cascade by members of small GTPases of the Rho family (Rac, Rho, Cdc42). As with other MAPK cascades, the membrane-proximal component is a MAPKKK, typically a MEKK or a mixed lineage kinase (MLK). The MAPKKK phosphorylates and activated MKK3/5, the p38 MAPK kinase. MKK3/6 can also be activated directly by ASK1, which is stimulated by apoptotic stimuli. P38 MAK is involved in regulation of Hsp27 and MAPKAP-2 and several transcription factors including ATF2, STAT1, THE Max/Myc complex, MEF-2, ELK-1 and indirectly CREB via activation of MSK1.

Proteins on this pathway have targeted assays available via the CPTAC Assay Portal.

How the pathway is wired (the order is not curated; it follows the arrows of the diagram):
1. tgfb2 -- tgfbr1a
2. tgfbr1a leads to map3k7
3. map3k7 leads to map2k6
4. map2k6 leads to mapk14b
5. mapk14b leads to pla2g4ab
6. mapk14b leads to MKNK1
7. mapk14b leads to mapkapk5
8. mapk14b leads to mapk14b (Translocate)
9. MKNK1 leads to Translation
10. mapkapk5 leads to hspb1
11. mapk14b leads to mapkapk2a
12. mapk14b leads to rps6ka5
13. mapk14b leads to elk1
14. mapk14b leads to mef2d
15. mapk14b leads to (max, mycb)
16. mapk14b leads to stat1a
17. mapk14b leads to atf2
18. mapk14b leads to ddit3
19. mapkapk2a leads to mapkapk2a (Translocate)
20. mapkapk2a leads to creb1b
21. mapkapk2a leads to hspb1
22. rps6ka5 leads to creb1b
23. rps6ka5 leads to HMGN1
24. Stress: Osmotic shock g-radiation, Anisomycin leads to cdc42
25. Stress: Osmotic shock g-radiation, Anisomycin leads to rac1a
26. cdc42 leads to map3k9
27. map3k9 leads to map2k4a
28. map3k9 leads to map2k6
29. map2k4a leads to mapk14b
30. rac1a leads to map3k9
31. rac1a leads to map3k1
32. map3k1 leads to map2k4a
33. (unm_sa808, ripk1l, daxx, tradd) -- FASL, Inflammatory Cytokines, UV, etc.
34. (unm_sa808, ripk1l, daxx, tradd) leads to map3k5
35. map3k5 leads to [Apoptosis]
36. map3k5 leads to map2k6
37. (grb2a, shc1, RASGRF1) -- hrasb
38. hrasb leads to rac1a
39. RASGRF1 -- Growth Factors, UV Trophic Factors, etc.
40. Transcription factors -> DNA transcription (transcription/translation)
41. DNA transcription leads to Cytokines Production, Apoptosis, etc.

Members (33): mapkapk2a, grb2a, unm_sa808, mapkapk5, hspb1, shc1, map2k6, map3k9, rac1a, tgfbr1a, mef2d, atf2, stat1a, creb1b, map3k5, mknk1, map3k7, ripk1l, rps6ka5, mapk14b, elk1, max, hrasb, cdc42, pla2g4ab, map2k4a, ddit3, rasgrf1, tgfb2, daxx, map3k1, mycb, tradd

Linked pathways: Apoptosis
Notes on components:
- ripk1l: receptor (TNFRSF)-interacting serine-threonine kinase 1
- RASGRF1: PDZ domain containing guanine nucleotide exchange
References:
- Li S et al. (1999) Cell-type-specific activation of p38 protein kinase cascades by the novel tumor promoter palytoxin. Toxicol Appl Pharmacol. PMID 10527909
- Ichijo H (1999) From receptors to stress-activated MAP kinases. Oncogene. PMID 10557099
- Herlaar E et al. (1999) p38 MAPK signalling cascades in inflammatory disease. Mol Med Today. PMID 10498912
- Lewis TS et al. (2000) Identification of novel MAP kinase pathway signaling targets by functional proteomics and mass spectrometry. Mol Cell. PMID 11163208
- Tibbles LA et al. (1999) The stress-activated protein kinase pathways. Cell Mol Life Sci. PMID 10487205
- Wysk M et al. (1999) Requirement of mitogen-activated protein kinase kinase 3 (MKK3) for tumor necrosis factor-induced cytokine expression. Proc Natl Acad Sci U S A. PMID 10097111
- Roberson MS et al. (1999) Activation of the p38 mitogen-activated protein kinase pathway by gonadotropin-releasing hormone. Endocrinology. PMID 10067858
- Kyriakis JM (1999) Making the connection: coupling of stress-activated ERK/MAPK (extracellular-signal-regulated kinase/mitogen-activated protein kinase) core signalling modules to extracellular stimuli and biological responses. Biochem Soc Symp. PMID 10207619